Organism: Mycolicibacterium brumae. Proteins placed by automatic annotation (unreviewed entries).

Sub-pathway: L-tryptophan from chorismate
Step 1 of 5: anthranilate synthase (EC 4.1.3.27). Genes: trpE (CQY22_014075, A0A2G5P877)
  chorismate + L-glutamine = anthranilate + pyruvate + L-glutamate + H(+) [RHEA:21732]
Step 2 of 5: anthranilate phosphoribosyltransferase (EC 2.4.2.18). Genes: trpD (CQY22_014105, A0A2G5P7Q2)
  N-(5-phospho-beta-D-ribosyl)anthranilate + diphosphate = 5-phospho-alpha-D-ribose 1-diphosphate + anthranilate [RHEA:11768]
Step 3 of 5: phosphoribosylanthranilate isomerase (EC 5.3.1.24); 1-(5-phosphoribosyl)-5-[(5-phosphoribosylamino)methylideneamino]imidazole-4-carboxamide isomerase (EC 5.3.1.16). Genes: priA (CQY22_017430, A0A2G5P4S6)
  N-(5-phospho-beta-D-ribosyl)anthranilate = 1-(2-carboxyphenylamino)-1-deoxy-D-ribulose 5-phosphate [RHEA:21540]
  1-(5-phospho-beta-D-ribosyl)-5-[(5-phospho-beta-D-ribosylamino)methylideneamino]imidazole-4-carboxamide = 5-[(5-phospho-1-deoxy-D-ribulos-1-ylimino)methylamino]-1-(5-phospho-beta-D-ribosyl)imidazole-4-carboxamide [RHEA:15469]
Step 4 of 5: indole-3-glycerol-phosphate synthase (EC 4.1.1.48). Genes: trpC (CQY22_014065, A0A2G5P773)
  1-(2-carboxyphenylamino)-1-deoxy-D-ribulose 5-phosphate + H(+) = (1S,2R)-1-C-(indol-3-yl)glycerol 3-phosphate + CO2 + H2O [RHEA:23476]
Step 5 of 5: tryptophan synthase (EC 4.2.1.20). Genes: trpA (CQY22_014055, A0A2G5P774), trpB (CQY22_014060, A0A2G5P7Z5)
  (1S,2R)-1-C-(indol-3-yl)glycerol 3-phosphate + L-serine = D-glyceraldehyde 3-phosphate + L-tryptophan + H2O [RHEA:10532]

Pathway: L-tryptophan biosynthesis (amino-acid biosynthesis) in Mycolicibacterium brumae.
